A KEGG organism pathway
Organism: Serratia liquefaciens (Prokaryotes > Bacteria > Enterobacteria > Serratia)
The steps and any description are KEGG's general ones. This genome's genes are matched to them by orthology.
Only part of this genome's gene assignments is listed here.

Reaction sequence 1:
(1) Acetyl-CoA <=> Acetyl phosphate. Acetyl-CoA + Orthophosphate <=> CoA + Acetyl phosphate (R00230, EC 2.3.1.8). Catalysed by phosphate acetyltransferase: M495_17045.
(2) Acetyl phosphate <=> Acetate. ATP + Acetate <=> ADP + Acetyl phosphate (R00315, EC 2.7.2.1). Catalysed by acetate kinase: M495_17040.

Further reactions:
* Taurine => 5-L-Glutamyl-taurine. (5-L-Glutamyl)-peptide + Taurine <=> Peptide + 5-L-Glutamyl-taurine (R01687, EC 2.3.2.2). Catalysed by gamma-glutamyltranspeptidase / glutathione hydrolase: M495_04510, M495_12355.
* Taurine => Aminoacetaldehyde + Sulfite. Taurine + 2-Oxoglutarate + Oxygen <=> Sulfite + Aminoacetaldehyde + Succinate + CO2 (R05320, EC 1.14.11.17). Catalysed by taurine dioxygenase: tauD (M495_23045).

Name of this pathway: Taurine and hypotaurine metabolism - Serratia liquefaciens
KEGG pathway slq00430
Class: Metabolism > Metabolism of other amino acids

Modules complete in this genome:
* Phosphate acetyltransferase-acetate kinase pathway, acetyl-CoA => acetate (M00579)
